phytochromobilin biosynthesis

Organism: Triticum urartu
Source: WheataCyc enzyme list, placed on PMN pathways by enzyme name (computationally predicted pathway/genome database)

Identifier: PWY-7170
Pathway class: Cofactor, Carrier, and Vitamin Biosynthesis
Linked pathways: protoheme -> heme b biosynthesis I (aerobic)
Evidence in the reference record: experimental
References: PMID 16428602

Summary (from the reference record of this pathway):
Phytochromes are photoreceptors that respond to red and far-red light in photosynthetic organisms. Phytochromes are dimeric proteins with each monomer covalently attached with a bilin chromophore [PMID 16387836, 20534495]. The plant bilin chromophore (3E)-phytochromobilin is synthesized from heme in the chloroplast. The assembly of phytochrome occurs in the cytoplasm. The committed step in phytochromobilin biosynthesis is catalyzed by heme oxygenase (HO). Although HOs with other regiospecificities were known from bacteria and insects, the Arabidopsis HOs were shown to only produce biliverdin (BV) IXalpha isomer from heme [PMID 19860740]. BV is subsequently reduced in plants to (3Z)- and (3E)-phytochromobilin [PMID 7744741]. It's not clear whether the isomerization of (3Z) to (3E)-phytochromobilin is enzyme catalyzed or spontaneous. Different BV reductases with unique double bond specificities found in different organisms divert BV to distinct end products, such as bilirubin in mammals, phycocyanobilin and phycoerythrobilin in cyanobacteria and red algae, and phytochromobilin in plants and green algae [PMID 11283349].

Steps:
1. protoheme + 3 dioxygen + 6 reduced ferredoxin [iron-sulfur] cluster + 8 H+ => biliverdin-IX-α + Fe2+ + carbon monoxide + 6 oxidized ferredoxin [iron-sulfur] cluster + 3 H2O (EC 1.14.15.20; RXN-17523)
   enzyme: heme oxygenase, encoded by TuG1812G0400001212.01, TuG1812G0200005793.01, TuG1812G0700004088.01, TuG1812U0000157300.01, TuG1812G0100001474.01
2. biliverdin-IX-α + 2 reduced ferredoxin [iron-sulfur] cluster + 2 H+ => (3Z)-phytochromobilin + 2 oxidized ferredoxin [iron-sulfur] cluster (EC 1.3.7.4; 1.3.7.4-RXN)
   enzyme: phytochromobilin:ferredoxin oxidoreductase, encoded by TuG1812G0300005234.01
3. (3Z)-phytochromobilin => (3E)-phytochromobilin (EC 5.2.1; RXN-13968)
   no enzyme is linked to this step in the database

Genes (6): TuG1812G0400001212.01, TuG1812G0200005793.01, TuG1812G0700004088.01, TuG1812U0000157300.01, TuG1812G0100001474.01, TuG1812G0300005234.01
